# Pyrimidine metabolism - Deinococcus irradiatisoli
KEGG pathway dez00240
Organism: Deinococcus irradiatisoli (Prokaryotes > Bacteria > Deinococcota > Deinococcus)
Projected from a reference pathway through KEGG orthologs, so not all of it need apply to this organism.
Class: Metabolism > Nucleotide metabolism

Pyrimidine ribonucleotide biosynthesis, UMP => UDP/UTP,CDP/CTP (module M00052, complete in this genome):
(1) UMP <=> UDP. ATP + UMP <=> ADP + UDP (R00158, EC 2.7.4.22). Catalysed by uridylate kinase: DKM44_06330.
(2) UDP <=> UTP. ATP + UDP <=> ADP + UTP (R00156, EC 2.7.4.6). Catalysed by nucleoside-diphosphate kinase: DKM44_08150.
(3) UTP => CTP. ATP + UTP + Ammonia <=> ADP + Orthophosphate + CTP (R00571, EC 6.3.4.2). Catalysed by CTP synthase: pyrG (DKM44_06295). Alternatively: ATP + UTP + L-Glutamine + H2O <=> ADP + Orthophosphate + CTP + L-Glutamate (R00573, EC 6.3.4.2). Catalysed by CTP synthase: pyrG.
(4) CTP <=> CDP. ATP + CDP <=> ADP + CTP (R00570, EC 2.7.4.6). Catalysed by nucleoside-diphosphate kinase: DKM44_08150.

De novo pyrimidine biosynthesis, glutamine (+ PRPP) => UMP (module M00051, partly present):
(1) L-Glutamine => Carbamoyl phosphate. 2 ATP + L-Glutamine + HCO3- + H2O <=> 2 ADP + Orthophosphate + L-Glutamate + Carbamoyl phosphate (R00575, EC 6.3.5.5). Catalysed by carbamoyl-phosphate synthase large subunit: carB (DKM44_05510); carbamoyl-phosphate synthase small subunit: DKM44_06835.
(2) Carbamoyl phosphate => N-Carbamoyl-L-aspartate. Carbamoyl phosphate + L-Aspartate <=> Orthophosphate + N-Carbamoyl-L-aspartate (R01397, EC 2.1.3.2). Catalysed by aspartate carbamoyltransferase catalytic subunit: DKM44_04590.
(3) N-Carbamoyl-L-aspartate <=> (S)-Dihydroorotate. (S)-Dihydroorotate + H2O <=> N-Carbamoyl-L-aspartate (R01993, EC 3.5.2.3). Catalysed by dihydroorotase: DKM44_04580.
(4) (S)-Dihydroorotate <=> Orotate. (S)-Dihydroorotate + Quinone <=> Orotate + Hydroquinone (R01868, EC 1.3.5.2). Catalysed by dihydroorotate dehydrogenase: DKM44_07285.
(5) Orotate + 5-Phospho-alpha-D-ribose 1-diphosphate <=> Orotidine 5'-phosphate. Orotidine 5'-phosphate + Diphosphate <=> Orotate + 5-Phospho-alpha-D-ribose 1-diphosphate (R01870, EC 2.4.2.10). Catalysed by orotate phosphoribosyltransferase: pyrE (DKM44_08175).
(6) Orotidine 5'-phosphate => UMP. Orotidine 5'-phosphate <=> UMP + CO2 (R00965, EC 4.1.1.23). Catalysed by orotidine-5'-phosphate decarboxylase: pyrF (DKM44_09885).

Pyrimidine deoxyribonucleotide biosynthesis, UDP => dTTP (module M00938, partly present):
(1) UDP => dUDP. dUDP + Thioredoxin disulfide + H2O <=> Thioredoxin + UDP (R02018, EC 1.17.4.1). Catalysed by ribonucleoside-diphosphate reductase alpha chain: DKM44_00760.
(2) dUDP <=> dUTP. ATP + dUDP <=> ADP + dUTP (R02331, EC 2.7.4.6). Catalysed by nucleoside-diphosphate kinase: DKM44_08150.
(3) dUTP => dUMP. Reaction R02100. No gene is listed for this step.
(4) dUMP => dTMP. 5,10-Methylenetetrahydrofolate + dUMP + NADPH + H+ <=> Tetrahydrofolate + dTMP + NADP+ (R06613, EC 2.1.1.148). Catalysed by thymidylate synthase (FAD): thyX (DKM44_07110).
(5) dTMP => dTDP. ATP + dTMP <=> ADP + dTDP (R02094, EC 2.7.4.9). Catalysed by dTMP kinase: tmk (DKM44_09145).
(6) dTDP <=> dTTP. ATP + dTDP <=> ADP + dTTP (R02093, EC 2.7.4.6). Catalysed by nucleoside-diphosphate kinase: DKM44_08150.

Deoxyribonucleotide biosynthesis, ADP/GDP/CDP/UDP => dATP/dGTP/dCTP/dUTP (module M00053, partly present):
(1) ADP => dADP. dADP + Thioredoxin disulfide + H2O <=> Thioredoxin + ADP (R02017, EC 1.17.4.1). Catalysed by ribonucleoside-diphosphate reductase alpha chain: DKM44_00760.
(2) dADP => dATP. ATP + dADP <=> ADP + dATP (R01137, EC 2.7.4.6). Catalysed by nucleoside-diphosphate kinase: DKM44_08150.
(3) New starting compound: GDP => dGDP. dGDP + Thioredoxin disulfide + H2O <=> GDP + Thioredoxin (R02019, EC 1.17.4.1). Catalysed by ribonucleoside-diphosphate reductase alpha chain: DKM44_00760.
(4) dGDP => dGTP. ATP + dGDP <=> ADP + dGTP (R01857, EC 2.7.4.6). Catalysed by nucleoside-diphosphate kinase: DKM44_08150.
(5) New starting compound: CDP => dCDP. dCDP + Thioredoxin disulfide + H2O <=> Thioredoxin + CDP (R02024, EC 1.17.4.1). Catalysed by ribonucleoside-diphosphate reductase alpha chain: DKM44_00760.
(6) dCDP <=> dCTP. ATP + dCDP <=> ADP + dCTP (R02326, EC 2.7.4.6). Catalysed by nucleoside-diphosphate kinase: DKM44_08150.
(7) New starting compound: UDP => dUDP. Reaction R02018 (DKM44_00760), as in step 1 of module M00938.
(8) dUDP <=> dUTP. Reaction R02331 (DKM44_08150), as in step 2 of module M00938.

Further reactions:
Uracil => UMP. UMP + Diphosphate <=> Uracil + 5-Phospho-alpha-D-ribose 1-diphosphate (R00966, EC 2.4.2.9). Catalysed by uracil phosphoribosyltransferase: DKM44_11785; pyrimidine operon attenuation protein / uracil phosphoribosyltransferase: DKM44_04595.
UMP => Uridine. UMP + H2O <=> Uridine + Orthophosphate (R00963, EC 3.1.3.5). Catalysed by 5'/3'-nucleotidase: DKM44_03525; 5'-nucleotidase / UDP-sugar diphosphatase: DKM44_02840.
Uridine => UMP. ATP + Uridine <=> ADP + UMP (R00964, EC 2.7.1.48). Catalysed by uridine kinase: DKM44_02775.
Uracil <=> Pseudouridine 5'-phosphate. Uracil + D-Ribose 5-phosphate <=> Pseudouridine 5'-phosphate + H2O (R01055, EC 4.2.1.70). Catalysed by pseudouridylate synthase: DKM44_10660.
Uridine => UMP. UTP + Uridine <=> UDP + UMP (R00967). Catalysed by uridine kinase: DKM44_02775.
Uridine => UMP. GTP + Uridine <=> GDP + UMP (R00968, EC 2.7.1.48). Catalysed by uridine kinase: DKM44_02775.
Uridine => UMP. ITP + Uridine <=> IDP + UMP (R00970). Catalysed by uridine kinase: DKM44_02775.
Uridine <=> Uracil. Uridine + Orthophosphate <=> Uracil + alpha-D-Ribose 1-phosphate (R01876, EC 2.4.2.2). Catalysed by pyrimidine-nucleoside phosphorylase: DKM44_00685.
Uridine => UMP. dGTP + Uridine <=> dGDP + UMP (R01880). Catalysed by uridine kinase: DKM44_02775.
Uridine => UMP. dTTP + Uridine <=> dTDP + UMP (R02097). Catalysed by uridine kinase: DKM44_02775.
Uridine => UMP. dCTP + Uridine <=> dCDP + UMP (R02327). Catalysed by uridine kinase: DKM44_02775.
Uridine => UMP. dUTP + Uridine <=> dUDP + UMP (R02332). Catalysed by uridine kinase: DKM44_02775.
dUMP => dUDP. ATP + dUMP <=> ADP + dUDP (R02098, EC 2.7.4.9). Catalysed by dTMP kinase: tmk.
dUMP => Deoxyuridine. dUMP + H2O <=> Deoxyuridine + Orthophosphate (R02102, EC 3.1.3.5). Catalysed by 5'/3'-nucleotidase: DKM44_03525; 5'-nucleotidase / UDP-sugar diphosphatase: DKM44_02840.
Deoxyuridine => dUMP. ATP + Deoxyuridine <=> ADP + dUMP (R02099, EC 2.7.1.21). Catalysed by thymidine kinase: DKM44_06135.
Deoxyuridine <=> Uracil. Deoxyuridine + Orthophosphate <=> Uracil + 2-Deoxy-D-ribose 1-phosphate (R02484, EC 2.4.2.2). Catalysed by pyrimidine-nucleoside phosphorylase: DKM44_00685.
dTMP => Thymidine. dTMP + H2O <=> Thymidine + Orthophosphate (R01569, EC 3.1.3.5). Catalysed by 5'/3'-nucleotidase: DKM44_03525; 5'-nucleotidase / UDP-sugar diphosphatase: DKM44_02840.
Thymidine => dTMP. ATP + Thymidine <=> ADP + dTMP (R01567, EC 2.7.1.21). Catalysed by thymidine kinase: DKM44_06135.
Thymidine <=> Thymine + 2-Deoxy-D-ribose 1-phosphate. Thymidine + Orthophosphate <=> Thymine + 2-Deoxy-D-ribose 1-phosphate (R01570, EC 2.4.2.2). Catalysed by pyrimidine-nucleoside phosphorylase: DKM44_00685.
dTTP => dTMP. dTTP + H2O <=> dTMP + Diphosphate (R11323, EC 3.6.1.-). Catalysed by nucleoside triphosphate pyrophosphatase: maf (DKM44_06760).
UTP => UMP. UTP + H2O <=> UMP + Diphosphate (R00662, EC 3.6.1.-). Catalysed by nucleoside triphosphate pyrophosphatase: maf.
CTP => CMP. CTP + H2O <=> CMP + Diphosphate (R00515, EC 3.6.1.-). Catalysed by nucleoside triphosphate pyrophosphatase: maf.
Cytosine <=> Cytidine. Cytidine + Orthophosphate <=> Cytosine + alpha-D-Ribose 1-phosphate (R02296, EC 2.4.2.2). Catalysed by pyrimidine-nucleoside phosphorylase: DKM44_00685.
Cytidine => CMP. ATP + Cytidine <=> ADP + CMP (R00513, EC 2.7.1.48). Catalysed by uridine kinase: DKM44_02775.
CMP => Cytidine. CMP + H2O <=> Cytidine + Orthophosphate (R00511, EC 3.1.3.5). Catalysed by 5'/3'-nucleotidase: DKM44_03525; 5'-nucleotidase / UDP-sugar diphosphatase: DKM44_02840.
Cytidine => CMP. UTP + Cytidine <=> UDP + CMP (R00516). Catalysed by uridine kinase: DKM44_02775.
CMP <=> CDP. ATP + CMP <=> ADP + CDP (R00512, EC 2.7.4.25). Catalysed by CMP/dCMP kinase: cmk (DKM44_03430).
dCMP => Deoxycytidine. dCMP + H2O <=> Deoxycytidine + Orthophosphate (R01664, EC 3.1.3.5). Catalysed by 5'/3'-nucleotidase: DKM44_03525; 5'-nucleotidase / UDP-sugar diphosphatase: DKM44_02840.
Deoxycytidine => dCMP. ATP + Deoxycytidine <=> ADP + dCMP (R01666, EC 2.7.1.74). Catalysed by deoxyadenosine/deoxycytidine kinase: DKM44_01090.
dCMP <=> dCDP. ATP + dCMP <=> ADP + dCDP (R01665, EC 2.7.4.25). Catalysed by CMP/dCMP kinase: cmk.
2'-Deoxy-5-hydroxymethylcytidine-5'-diphosphate => 2'-Deoxy-5-hydroxymethylcytidine-5'-triphosphate. 2'-Deoxy-5-hydroxymethylcytidine-5'-diphosphate + ATP <=> 2'-Deoxy-5-hydroxymethylcytidine-5'-triphosphate + ADP (R00139, EC 2.7.4.6). Catalysed by nucleoside-diphosphate kinase: DKM44_08150.
Deoxycytidine => Deoxyuridine. Deoxycytidine + H2O <=> Deoxyuridine + Ammonia (R02485, EC 3.5.4.5). Catalysed by cytidine deaminase: cdd (DKM44_10545).
dCTP => dUTP. dCTP + H2O <=> dUTP + Ammonia (R02325, EC 3.5.4.13). Catalysed by dCTP deaminase: DKM44_09980.
Cytidine => CMP. GTP + Cytidine <=> GDP + CMP (R00517, EC 2.7.1.48). Catalysed by uridine kinase: DKM44_02775.
Cytidine => CMP. dATP + Cytidine <=> dADP + CMP (R01548). Catalysed by uridine kinase: DKM44_02775.
Cytidine => Uridine. Cytidine + H2O <=> Uridine + Ammonia (R01878, EC 3.5.4.5). Catalysed by cytidine deaminase: cdd.
Cytidine => CMP. dGTP + Cytidine <=> dGDP + CMP (R02091). Catalysed by uridine kinase: DKM44_02775.
Cytidine => CMP. dCTP + Cytidine <=> dCDP + CMP (R02371). Catalysed by uridine kinase: DKM44_02775.
Cytidine => CMP. dUTP + Cytidine <=> dUDP + CMP (R02372). Catalysed by uridine kinase: DKM44_02775.
2',3'-Cyclic UMP => 3'-UMP. 2',3'-Cyclic UMP + H2O <=> 3'-UMP (R03538, EC 3.1.4.16). Catalysed by 2',3'-cyclic-nucleotide 2'-phosphodiesterase / 3'-nucleotidase: cpdB (DKM44_12095); 2',3'-cyclic-nucleotide 2'-phosphodiesterase / phosphoenolpyruvate phosphatase: DKM44_09520.
3'-UMP => Uridine. 3'-UMP + H2O <=> Uridine + Orthophosphate (R01877, EC 3.1.3.6). Catalysed by 2',3'-cyclic-nucleotide 2'-phosphodiesterase / 3'-nucleotidase: cpdB; 5'/3'-nucleotidase: DKM44_03525.
2',3'-Cyclic CMP => 3'-CMP. 2',3'-Cyclic CMP + H2O <=> 3'-CMP (R03929, EC 3.1.4.16). Catalysed by 2',3'-cyclic-nucleotide 2'-phosphodiesterase / 3'-nucleotidase: cpdB; 2',3'-cyclic-nucleotide 2'-phosphodiesterase / phosphoenolpyruvate phosphatase: DKM44_09520.
3'-CMP => Cytidine. 3'-CMP + H2O <=> Cytidine + Orthophosphate (R02370, EC 3.1.3.6). Catalysed by 2',3'-cyclic-nucleotide 2'-phosphodiesterase / 3'-nucleotidase: cpdB; 5'/3'-nucleotidase: DKM44_03525.

Modules complete in this genome:
Pyrimidine ribonucleotide biosynthesis, UMP => UDP/UTP,CDP/CTP (M00052)
